Organism: Musa acuminata
Source: MapMan bin assignment (PLAZA 5.0)

Nicotinate N-methyltransferase (1):
Ma11_g07250

MapMan bin: Coenzyme metabolism > NAD/NADP biosynthesis > NAD homeostasis
Identifier: 7.9.6
Parent bin: Coenzyme metabolism > NAD/NADP biosynthesis
Child terms with annotated genes: Coenzyme metabolism > NAD/NADP biosynthesis > NAD homeostasis > nicotinate N-methyltransferase (1)
